# Solute transport > carrier-mediated transport > DMT superfamily > NST-TPT group > phosphometabolite transporter (KVAG)

Organism: Glycine max
Source: MapMan bin assignment (MapMan store resource 533)

Genes assigned to this bin (4):
LOC100778350, LOC100786532, LOC100809511, LOC100817042

Identifier: 24.2.1.1.2
Parent bin: Solute transport > carrier-mediated transport > DMT superfamily > NST-TPT group
